Siroheme biosynthesis in Sulfitobacter donghicola DSW-25 = KCTC 12864 = JCM 14565

Class: Porphyrin-containing compound metabolism. Proteins placed by automatic annotation (unreviewed entries).

Sub-pathway: sirohydrochlorin from precorrin-2
Step 1 of 1: precorrin-2 dehydrogenase (EC 1.3.1.76). Genes: DSW25_13655 (A0A073IGL9), DSW25_08725 (A0A073IIW6)
  precorrin-2 + NAD(+) = sirohydrochlorin + NADH + 2 H(+) [RHEA:15613]

Not placed at a step:
Other members. Genes: DSW25_00910 (A0A073IJQ4)
